Organism: Parvularcula dongshanensis. Proteins placed by automatic annotation (unreviewed entries).

Sub-pathway: 1-deoxy-D-xylulose 5-phosphate from D-glyceraldehyde 3-phosphate and pyruvate
Step 1 of 1: 1-deoxy-D-xylulose-5-phosphate synthase (EC 2.2.1.7). Genes: dxs (GGQ59_001726, A0A840I4J3)
  D-glyceraldehyde 3-phosphate + pyruvate + H(+) = 1-deoxy-D-xylulose 5-phosphate + CO2 [RHEA:12605]

Pathway: 1-deoxy-D-xylulose 5-phosphate biosynthesis (metabolic intermediate biosynthesis) in Parvularcula dongshanensis.
